Organism: Shimwellia blattae DSM 4481 = NBRC 105725. Proteins placed by automatic annotation (unreviewed entries).

Sub-pathway: sn-glycerol 3-phosphate from glycerol
Step 1 of 1: glycerol kinase (EC 2.7.1.30). Genes: glpK (EBL_c38670, I2BEE1)
  glycerol + ATP = sn-glycerol 3-phosphate + ADP + H(+) [RHEA:21644]

Sub-pathway: glycerone phosphate from sn-glycerol 3-phosphate (anaerobic route)
Step 1 of 1: glycerol-3-phosphate dehydrogenase (EC 1.1.5.3). Genes: glpB (EBL_c12950, I2B794), glpA (EBL_c12960, I2B795)
  a quinone + sn-glycerol 3-phosphate = dihydroxyacetone phosphate + a quinol [RHEA:18977]

Pathway: glycerol degradation via glycerol kinase pathway (polyol metabolism) in Shimwellia blattae DSM 4481 = NBRC 105725.
